UDP-alpha-D-glucuronate biosynthesis in Nocardioides silvaticus

Class: Nucleotide-sugar biosynthesis. Proteins placed by automatic annotation (unreviewed entries).

Sub-pathway: UDP-alpha-D-glucuronate from UDP-alpha-D-glucose
Step 1 of 1: UDP-glucose 6-dehydrogenase (EC 1.1.1.22). Genes: DJ010_16855 (A0A316THN9)
  UDP-alpha-D-glucose + 2 NAD(+) + H2O = UDP-alpha-D-glucuronate + 2 NADH + 3 H(+) [RHEA:23596]
